FoxO signaling pathway - Ruditapes philippinarum (Manila clam)
KEGG pathway rphi04068
Organism: Ruditapes philippinarum (Manila clam) (Eukaryotes > Animals > other Protostomes > Mollusks)
Derived from the reference map by orthology, which does not show that the pathway is active here.
Class: Environmental Information Processing > Signal transduction

Interactions and regulation (reference wiring, genes placed by orthology)
132715502 [TGFBR1] activates 132731996 [SMAD3].
ADP activates 132734009 [STK11].
132734009 [STK11] activates 132732530 [PRKAA]/132729332 [PRKAB]/132713954 [PRKAG] and 132744641 [FOXO3] by phosphorylation.
132732530 [PRKAA]/132729332 [PRKAB]/132713954 [PRKAG] activates 132744641 [FOXO3] by phosphorylation.
AMP activates 132734009 [STK11].
132746308 [SMAD4]/132756543 [SMAD4] activates 132731996 [SMAD3].
132729013 [JNK] activates 132744641 [FOXO3] by phosphorylation.
132721067 [NLK] inhibits 132744641 [FOXO3] by phosphorylation.
132719512 [INS] group (132719512 [INS], 132720387 [INS], 132720388 [INS], 132745906 [INS], 132745907 [INS], 132754243 [INS], 132757475 [INS]) activates 132747199 [INSR]/132747200 [INSR].
132730109 [PIK3CA_B_D] group (132730109 [PIK3CA_B_D], 132735186 [PIK3CA_B_D], 132753023 [PIK3CA_B_D], 132722194 [PIK3R1_2_3], 132730210 [PIK3R1_2_3], 132749501 [PIK3R1_2_3], 132758571 [PIK3R1_2_3]) activates Phosphatidylinositol-3,4,5-trisphosphate.
Phosphatidylinositol-3,4,5-trisphosphate activates 132738034 [PDPK1].
132738034 [PDPK1] activates 132743570 [IKBKA], 132729593 [AKT] and 132730887 [SGK3] by phosphorylation.
132730887 [SGK3] inhibits 132744641 [FOXO3] by phosphorylation.
132729593 [AKT] activates 132743570 [IKBKA] by phosphorylation.
132729593 [AKT] inhibits 132744641 [FOXO3] by phosphorylation.
132743570 [IKBKA] inhibits 132744641 [FOXO3] by phosphorylation.
132743570 [IKBKA] inhibits 132760302 [PTEN].
132760302 [PTEN] inhibits Phosphatidylinositol-3,4,5-trisphosphate by dephosphorylation.
132744641 [FOXO3] induces expression of 132730530 [CCNB2]/132745526 [CCNB2], 132728030 [CCND2], 132724436 [CDKN1A], 132715040 [RBL2], 132721190 [PLK1]/132735301 [PLK2], 132752648 [GADD45] group (132752648 [GADD45], 132752649 [GADD45], 132752650 [GADD45], 132752651 [GADD45], 132752656 [GADD45], 132752657 [GADD45], 132758326 [GADD45]), 132722139 [TNFSF10] group (132722139 [TNFSF10], 132730366 [TNFSF10], 132754718 [TNFSF10], 132754729 [TNFSF10]), 132727529 [BNIP3], 132741925 [ATG12], 132744933 [GABARAP]/132748357 [GABARAP], 132727126 [katE], 132743261 [SOD2], 132741310 [ATM], 132723196 [pckA]/132749828 [pckA]/132752817 [pckA], 132730797 [G6PC] and 132717067 [FBXO25_32]/132732479 [FBXO25_32].
L-Glutamate activates 132749795 [GRM1].
132736891 [P38]/132749566 [P38] activates 132744641 [FOXO3] by phosphorylation.
132726060 [CDK2] inhibits 132744641 [FOXO3] by phosphorylation.
132714888 [PRMT1] activates 132744641 [FOXO3] by methylation.
132741093 [EGFR] activates 132752167 [GRB2].
132752167 [GRB2] activates 132728971 [SOS].
132728971 [SOS] activates 132739882 [KRAS].
132739882 [KRAS] activates 132742381 [BRAF].
132742381 [BRAF] activates 132724823 [MAP2K1]/132749167 [MAP2K1] by phosphorylation.
132724823 [MAP2K1]/132749167 [MAP2K1] activates 132732172 [ERK] by phosphorylation.
132732172 [ERK] inhibits 132744641 [FOXO3] by phosphorylation.

Genes
132715502: TGF-beta receptor type-1-like isoform X1 [K04674; EC 2.7.11.30]
132746308: mothers against decapentaplegic homolog 4-like isoform X1 [K04501]
132756543: mothers against decapentaplegic homolog 4-like isoform X1 [K04501]
132731996: mothers against decapentaplegic homolog 3-like isoform X1 [K23605]
132734009: serine/threonine-protein kinase STK11-like [K07298; EC 2.7.11.1]
132732530: 5'-AMP-activated protein kinase catalytic subunit alpha-2-like isoform X1 [K07198; EC 2.7.11.31]
132729332: 5'-AMP-activated protein kinase subunit beta-2-like isoform X1 [K07199]
132713954: 5'-AMP-activated protein kinase subunit gamma-2-like isoform X1 [K07200]
132721067: serine/threonine-protein kinase NLK-like [K04468; EC 2.7.11.24]
132717207: CREB-binding protein-like isoform X1 [K04498; EC 2.3.1.48]
132729013: stress-activated protein kinase JNK-like [K04440; EC 2.7.11.24]
132719512: molluscan insulin-related peptide 3-like [K04526]
132720387: con-Ins Im2-like [K04526]
132720388: insulin-like [K04526]
132745906: con-Ins Im2-like [K04526]
132745907: con-Ins Im2-like [K04526]
132754243: con-Ins Im2-like [K04526]
132757475: molluscan insulin-related peptide 1-like isoform X1 [K04526]
132747199: insulin-like peptide receptor [K04527; EC 2.7.10.1]
132747200: insulin-like growth factor 1 receptor [K04527; EC 2.7.10.1]
132730109: phosphatidylinositol 4,5-bisphosphate 3-kinase catalytic subunit alpha isoform-like isoform X1 [K00922; EC 2.7.1.153]
132735186: phosphatidylinositol 4,5-bisphosphate 3-kinase catalytic subunit alpha isoform-like [K00922; EC 2.7.1.153]
132753023: phosphatidylinositol 4,5-bisphosphate 3-kinase catalytic subunit beta isoform-like [K00922; EC 2.7.1.153]
132722194: phosphatidylinositol 3-kinase regulatory subunit alpha-like [K02649]
132730210: phosphatidylinositol 3-kinase regulatory subunit alpha-like [K02649]
132749501: phosphatidylinositol 3-kinase regulatory subunit gamma-like [K02649]
132758571: phosphatidylinositol 3-kinase regulatory subunit alpha-like [K02649]
132738034: 3-phosphoinositide-dependent protein kinase 1-like [K06276; EC 2.7.11.1]
132743570: inhibitor of nuclear factor kappa-B kinase subunit alpha-like [K04467; EC 2.7.11.10]
132760302: phosphatidylinositol 3,4,5-trisphosphate 3-phosphatase and dual-specificity protein phosphatase PTEN-like [K01110; EC 3.1.3.16, 3.1.3.48, 3.1.3.67]
132729593: RAC-beta serine/threonine-protein kinase-like isoform X1 [K04456; EC 2.7.11.1]
132730887: serine/threonine-protein kinase Sgk1-like isoform X1 [K13304; EC 2.7.11.1]
132744641: forkhead box protein O-like [K09408]
132749795: metabotropic glutamate receptor 1-like [K04603]
132741093: epidermal growth factor receptor-like isoform X1 [K04361; EC 2.7.10.1]
132752167: growth factor receptor-bound protein 2-like isoform X1 [K04364]
132728971: son of sevenless homolog 1-like isoform X1 [K03099]
132739882: GTPase HRas [K07827]
132742381: serine/threonine-protein kinase A-Raf-like isoform X1 [K04365; EC 2.7.11.1]
132724823: dual specificity mitogen-activated protein kinase kinase 1-like isoform X1 [K04368; EC 2.7.12.2]
132749167: dual specificity mitogen-activated protein kinase kinase 1-like [K04368; EC 2.7.12.2]
132732172: mitogen-activated protein kinase 1-like [K04371; EC 2.7.11.24]
132736891: mitogen-activated protein kinase 14-like isoform X1 [K04441; EC 2.7.11.24]
132749566: mitogen-activated protein kinase 14-like [K04441; EC 2.7.11.24]
132726060: cyclin-dependent kinase 2-like [K02206; EC 2.7.11.22]
132714888: protein arginine N-methyltransferase 1-like isoform X1 [K11434; EC 2.1.1.319]
132744994: forkhead box protein G1-like [K09385]
132730530: G2/mitotic-specific cyclin-B-like [K21770]
132745526: G2/mitotic-specific cyclin-B2-like [K21770]
132728030: G1/S-specific cyclin-D2-like [K10151]
132724436: cyclin-dependent kinase inhibitor 1C-like [K06625]
132715040: retinoblastoma-like protein 2 [K16332]
132721190: serine/threonine-protein kinase PLK1-like [K06631; EC 2.7.11.21]
132735301: serine/threonine-protein kinase PLK1-like isoform X1 [K08861; EC 2.7.11.21]
132752648: growth arrest and DNA damage-inducible protein GADD45 alpha-like [K04402]
132752649: growth arrest and DNA damage-inducible protein GADD45 gamma-like [K04402]
132752650: growth arrest and DNA damage-inducible protein GADD45 gamma-like [K04402]
132752651: growth arrest and DNA damage-inducible protein GADD45 alpha-like isoform X1 [K04402]
132752656: growth arrest and DNA damage-inducible protein GADD45 beta-like [K04402]
132752657: growth arrest and DNA damage-inducible protein GADD45 gamma-like [K04402]
132758326: growth arrest and DNA damage-inducible protein GADD45 alpha-like [K04402]
132722139: tumor necrosis factor ligand superfamily member 10-like isoform X1 [K04721]
132730366: uncharacterized protein LOC132730366 [K04721]
132754718: uncharacterized protein LOC132754718 isoform X1 [K04721]
132754729: uncharacterized protein LOC132754729 [K04721]
132727529: BCL2/adenovirus E1B 19 kDa protein-interacting protein 3-like [K15464]
132741925: ubiquitin-like protein ATG12 [K08336]
132744933: gamma-aminobutyric acid receptor-associated protein-like 2 [K08341]
132748357: gamma-aminobutyric acid receptor-associated protein [K08341]
132727126: catalase-like isoform X1 [K03781; EC 1.11.1.6]
132743261: superoxide dismutase [Mn], mitochondrial-like [K04564; EC 1.15.1.1]
132741310: serine-protein kinase ATM-like [K04728; EC 2.7.11.1]
132723196: LOW QUALITY PROTEIN: phosphoenolpyruvate carboxykinase, cytosolic [GTP]-like [K01596; EC 4.1.1.32]
132749828: phosphoenolpyruvate carboxykinase [GTP]-like isoform X1 [K01596; EC 4.1.1.32]
132752817: phosphoenolpyruvate carboxykinase, cytosolic [GTP]-like [K01596; EC 4.1.1.32]
132730797: glucose-6-phosphatase 3-like [K01084; EC 3.1.3.9]
132717067: F-box only protein 32-like [K10305]
132732479: F-box only protein 25-like [K10305]
